Pathway: Ribosome - Frankia alni
KEGG pathway fal03010
Organism: Frankia alni (Prokaryotes > Bacteria > Actinomycetota > Frankia)
Genes are placed on KEGG's reference pathway by orthology. The organism may not use every step.
Class: Genetic Information Processing > Translation

## Genes
- FRAAL_16S_1: ribosomal RNA 16S [K01977]
- FRAAL_16S_2: ribosomal RNA 16S [K01977]
- FRAAL_23S_1: ribosomal RNA 23S [K01980]
- FRAAL_23S_2: ribosomal RNA 23S [K01980]
- FRAAL_5S_1: ribosomal RNA 5S [K01985]
- FRAAL_5S_2: ribosomal RNA 5S [K01985]
- rpsA (FRAAL1781): 30S ribosomal protein S1 [K02945]
- rpsB (FRAAL5780): 30S ribosomal protein S2 [K02967]
- rpsC (FRAAL1087): 30S ribosomal protein S3 [K02982]
- rpsD (FRAAL1109): 30S ribosomal subunit protein S4 [K02986]
- rpsE (FRAAL1098): 30S ribosomal protein S5 [K02988]
- rpsF (FRAAL6853): 30S ribosomal protein S6 [K02990]
- rpsG (FRAAL1077): 30S ribosomal subunit protein S7, initiates assembly [K02992]
- rpsH (FRAAL1095): 30S ribosomal subunit protein S8, and regulator [K02994]
- rpsI (FRAAL1115): 30S ribosomal subunit protein S9 [K02996]
- rpsJ (FRAAL1080): 30S ribosomal subunit protein S10 [K02946]
- rpsK (FRAAL1108): 30S ribosomal subunit protein S11 [K02948]
- rpsL (FRAAL1076): 30S ribosomal subunit protein S12 [K02950]
- rpsM (FRAAL1107): 30S ribosomal subunit protein S13 [K02952]
- rpsN (FRAAL1094): 30S ribosomal protein S14-1 [K02954]
- rpsO (FRAAL5754): 30S ribosomal subunit protein S15 [K02956]
- rpsP (FRAAL5792): 30S ribosomal protein S16 [K02959]
- rpsQ (FRAAL1090): 30S ribosomal protein S17 [K02961]
- rpsR (FRAAL0490): 30S ribosomal protein S18-2 [K02963]
- rpsR (FRAAL6851): 30S ribosomal subunit protein S18 [K02963]
- rpsS (FRAAL1085): 30S ribosomal subunit protein S19 [K02965]
- rpsT (FRAAL2001): 30S ribosomal protein S20 [K02968]
- rplA (FRAAL1066): 50S ribosomal subunit protein L1, regulates synthesis of L1 and L11 [K02863]
- rplB (FRAAL1084): 50S ribosomal subunit protein L2 [K02886]
- rplC (FRAAL1081): 50S ribosomal subunit protein L3 [K02906]
- rplD (FRAAL1082): 50S ribosomal protein L4 [K02926]
- rplE (FRAAL1093): 50S ribosomal subunit protein L5 [K02931]
- rplF (FRAAL1096): 50S ribosomal subunit protein L6 [K02933]
- rplI (FRAAL6850): 50S ribosomal subunit protein L9 [K02939]
- rplJ (FRAAL1068): 50S ribosomal protein L10 [K02864]
- rplK (FRAAL1065): 50S ribosomal subunit protein L11, N-terminal believed to regulate RelA [K02867]
- rplL (FRAAL1069): 50S ribosomal subunit protein L7/L12 [K02935]
- rplM (FRAAL1114): 50S ribosomal subunit protein L13 [K02871]
- rplN (FRAAL1091): 50S ribosomal subunit protein L14 [K02874]
- rplO (FRAAL1100): 50S ribosomal subunit protein L15 [K02876]
- rplP (FRAAL1088): 50S ribosomal subunit protein L16 [K02878]
- rplQ (FRAAL1111): 50S ribosomal protein L17 [K02879]
- rplR (FRAAL1097): 50S ribosomal subunit protein L18 [K02881]
- rplS (FRAAL5789): 50S ribosomal subunit protein L19 [K02884]
- rplT (FRAAL5214): 50S ribosomal subunit protein L20 [K02887]
- rplU (FRAAL1925): 50S ribosomal protein L21 (partial) [K02888]
- rplV (FRAAL1086): 50S ribosomal protein L22 [K02890]
- rplW (FRAAL1083): 50S ribosomal subunit protein L23 [K02892]
- rplX (FRAAL1092): 50S ribosomal subunit protein L24 [K02895]
- rplY (FRAAL6267): 50S ribosomal protein L25 [K02897]
- rpmA (FRAAL1926): 50S ribosomal protein L27 [K02899]
- rpmB (FRAAL5812): 50S ribosomal protein L28-1 [K02902]
- rpmC (FRAAL1089): 50S ribosomal protein L29 [K02904]
- rpmD (FRAAL1099): 50S ribosomal subunit protein L30 [K02907]
- rpmE (FRAAL5947): 50S ribosomal subunit protein L31 [K02909]
- rpmG (FRAAL1059): 50S ribosomal protein L33 type 2 [K02913]
- rpmI (FRAAL5215): 50S ribosomal subunit protein A [K02916]
- rpmJ (FRAAL1106): 50S ribosomal subunit protein L36 [K02919]
